Pathway: Carbapenem biosynthesis - Geobacter pickeringii
KEGG pathway gpi00332
Organism: Geobacter pickeringii (Prokaryotes > Bacteria > Thermodesulfobacteriota > Geobacter)
The steps and any description are KEGG's general ones. This genome's genes are matched to them by orthology.
Class: Metabolism > Biosynthesis of other secondary metabolites

Carbapenems are broad-spectrum beta-lactam antibiotics, which are often considered as the antibiotics of last resort. A naturally occurring carbapenem, thienamycin, was first discovered in Streptomyces cattleya. This diagram shows how a simple carbapenem, carbapenem-3-carboxylate, is synthesized from malonyl-CoA and pyrroline-5-carboxylate. For structurally complex carbapenems, such as thienamycin, olivanic acid, epi-thienamycin and carbapenems of the OA-6129 group, uncertainty remains about the mechanism and timing for the inversion of the C-5 carbapenam bridgehead, the desaturation of the C-2/C-3 bond and the attachment of the C-2 and C-6 side chains.

## Reactions
- L-Glutamate => L-Glutamyl 5-phosphate. ATP + L-Glutamate <=> ADP + L-Glutamyl 5-phosphate (R00239, EC 2.7.2.11). Catalysed by glutamate 5-kinase: GPICK_14660.
- L-Glutamyl 5-phosphate => L-Glutamate 5-semialdehyde. L-Glutamate 5-semialdehyde + Orthophosphate + NADP+ <=> L-Glutamyl 5-phosphate + NADPH + H+ (R03313, EC 1.2.1.41). Catalysed by glutamate-5-semialdehyde dehydrogenase: proA (GPICK_14665).
